One subsystem of 7962 (GEMsforTrophicLevels), a genome-scale metabolic model of Cyprinus carpio: 16 reactions and 103 genes.

reaction | equation | compartment | EC | gene rule | PMID
HMR 7197 | [protein] + serine -> [protein]-L-serine + H2O | cytosol | - | - | -
HMR_7436 | [protein]-L-serine + UDP-N-acetyl-D-galactosamine -> H+ + Tn-antigen + UDP | Golgi apparatus | 2.4.1.41 | ENSCCRG00000000434 or ENSCCRG00000001298 or ENSCCRG00000002736 or ENSCCRG00000002985 or ENSCCRG00000004639 or ENSCCRG00000004723 or ENSCCRG00000006258 or LOC109103132 or ENSCCRG00000007616 or ENSCCRG00000007620 or ENSCCRG00000007986 or ENSCCRG00000008716 or ENSCCRG00000010647 or ENSCCRG00000011950 or ENSCCRG00000011957 or ENSCCRG00000012922 or ENSCCRG00000012938 or ENSCCRG00000014809 or galnt6 or ENSCCRG00000016649 or ENSCCRG00000018850 or ENSCCRG00000022408 or ENSCCRG00000023664 or LOC109068907 or ENSCCRG00000024781 or ENSCCRG00000026647 or ENSCCRG00000027607 or ENSCCRG00000028359 or ENSCCRG00000028392 or ENSCCRG00000028518 or ENSCCRG00000028521 or ENSCCRG00000028525 or ENSCCRG00000030665 or ENSCCRG00000030704 or ENSCCRG00000035418 or ENSCCRG00000036456 or ENSCCRG00000036553 or ENSCCRG00000037056 or ENSCCRG00000037601 or ENSCCRG00000040431 or ENSCCRG00000041366 or ENSCCRG00000043886 or ENSCCRG00000048657 or ENSCCRG00000050621 or ENSCCRG00000051734 | -
HMR_7174 | Tn-antigen + UDP-N-acetylglucosamine -> core 3 + H+ + UDP | Golgi apparatus | 2.4.1.147 | ENSCCRG00000001170 or ENSCCRG00000006497 or ENSCCRG00000009218 or ENSCCRG00000009219 or ENSCCRG00000009223 or ENSCCRG00000009229 or ENSCCRG00000009233 or ENSCCRG00000010848 or ENSCCRG00000010852 or ENSCCRG00000010855 or ENSCCRG00000017263 or ENSCCRG00000017667 or ENSCCRG00000026289 or ENSCCRG00000030393 or ENSCCRG00000030455 or ENSCCRG00000030684 or ENSCCRG00000030895 or ENSCCRG00000030897 or ENSCCRG00000030900 or ENSCCRG00000030903 or ENSCCRG00000036526 or ENSCCRG00000038421 or ENSCCRG00000038941 or ENSCCRG00000042540 or ENSCCRG00000044436 or ENSCCRG00000044981 or ENSCCRG00000048955 or ENSCCRG00000050706 | -
HMR_7175 | core 3 + UDP-N-acetylglucosamine -> core 4 + H+ + UDP | Golgi apparatus | 2.4.1.148 | ENSCCRG00000001170 or ENSCCRG00000006497 or ENSCCRG00000009218 or ENSCCRG00000009219 or ENSCCRG00000009223 or ENSCCRG00000009229 or ENSCCRG00000009233 or ENSCCRG00000010848 or ENSCCRG00000010852 or ENSCCRG00000010855 or ENSCCRG00000017263 or ENSCCRG00000017667 or ENSCCRG00000021060 or ENSCCRG00000026289 or ENSCCRG00000030393 or ENSCCRG00000030455 or ENSCCRG00000030684 or ENSCCRG00000030895 or ENSCCRG00000030897 or ENSCCRG00000030900 or ENSCCRG00000030903 or ENSCCRG00000036526 or ENSCCRG00000038421 or ENSCCRG00000038941 or ENSCCRG00000042540 or LOC109085803 or ENSCCRG00000043803 or ENSCCRG00000043809 or ENSCCRG00000044436 or ENSCCRG00000044981 or ENSCCRG00000048955 or ENSCCRG00000050706 or ENSCCRG00000050915 or ENSCCRG00000051086 | -
Beta-1, 3-Galactosyl-O-Glycosyl-Glycoprotein Beta-1, 6-N-Acetylglucosaminyltransferase | Tn-antigen + UDP-N-acetylglucosamine -> G00031 + H+ + UDP | Golgi apparatus | 2.4.1.102 | ENSCCRG00000021060 or ENSCCRG00000030433 or LOC109085803 or ENSCCRG00000043803 or ENSCCRG00000043809 or ENSCCRG00000048625 or ENSCCRG00000050915 or ENSCCRG00000051086 | -
HMR 7181 | G00031 + UDP-galactose -> G00032 + H+ + UDP | Golgi apparatus | 2.4.1.- | ENSCCRG00000012722 or ENSCCRG00000024314 | -
HMR_7183 | CMP-N-acetylneuraminate + Tn-antigen -> CMP + H+ + sialyl-Tn antigen | Golgi apparatus | 2.4.99.3 | ENSCCRG00000028070 or ENSCCRG00000028074 or ENSCCRG00000035537 or ENSCCRG00000035555 | -
HMR_7438 | Tn-antigen + UDP-galactose -> H+ + T-antigen + UDP | Golgi apparatus | 2.4.1.122 | ENSCCRG00000023090 or ENSCCRG00000028163 or ENSCCRG00000036640 | -
HMR_7171 | CMP-N-acetylneuraminate + T-antigen -> CMP + H+ + sialyl-T antigen | Golgi apparatus | 2.4.99.4 | ENSCCRG00000004670 or ENSCCRG00000009556 or ENSCCRG00000014824 or ENSCCRG00000014827 or LOC122140611 or ENSCCRG00000027634 or ENSCCRG00000033840 or ENSCCRG00000035652 or ENSCCRG00000037479 or ENSCCRG00000038031 or ENSCCRG00000048012 or ENSCCRG00000050236 or ENSCCRG00000050265 | -
HMR_7172 | CMP-N-acetylneuraminate + sialyl-T antigen -> CMP + disialyl-T antigen + H+ | Golgi apparatus | 2.4.99.3 | ENSCCRG00000028070 or ENSCCRG00000028074 or ENSCCRG00000035537 or ENSCCRG00000035555 | -
HMR_7440 | T-antigen + UDP-N-acetylglucosamine -> core 2 + H+ + UDP | Golgi apparatus | 2.4.1.102 | ENSCCRG00000021060 or ENSCCRG00000030433 or LOC109085803 or ENSCCRG00000043803 or ENSCCRG00000043809 or ENSCCRG00000048625 or ENSCCRG00000050915 or ENSCCRG00000051086 | -
HMR_8256 | Tn-antigen + UDP-N-acetyl-D-galactosamine -> core 5 + H+ + UDP | Golgi apparatus | - | - | -
HMR_8260 | Tn-antigen + UDP-N-acetyl-D-galactosamine -> core 7 + H+ + UDP | Golgi apparatus | - | - | -
HMR_8261 | Tn-antigen + UDP-galactose -> core 8 + H+ + UDP | Golgi apparatus | - | - | -
HMR_8258 | core 6 + UDP-galactose -> F1alpha + H+ + UDP | Golgi apparatus | - | - | -
Galnac Transferase, Golgi Apparatus | UDP-N-acetyl-D-galactosamine + Protein-Linked Serine Or Threonine Residue (O-Glycosylation Site) -> H+ + Tn-antigen + UDP | Golgi apparatus | 2.4.1.41 | ENSCCRG00000000434 or ENSCCRG00000002736 or ENSCCRG00000002985 or ENSCCRG00000004639 or ENSCCRG00000004723 or ENSCCRG00000006258 or ENSCCRG00000007616 or ENSCCRG00000007620 or ENSCCRG00000011950 or ENSCCRG00000011957 or ENSCCRG00000012922 or ENSCCRG00000012938 or ENSCCRG00000016649 or ENSCCRG00000022408 or ENSCCRG00000023664 or LOC109068907 or ENSCCRG00000024781 or ENSCCRG00000027607 or ENSCCRG00000028359 or ENSCCRG00000028518 or ENSCCRG00000028521 or ENSCCRG00000028525 or ENSCCRG00000030665 or ENSCCRG00000030704 or ENSCCRG00000036553 or ENSCCRG00000037056 or ENSCCRG00000040431 or ENSCCRG00000043886 or ENSCCRG00000048657 or ENSCCRG00000050621 | 10767557, 12417297, 12507512, 12634319, 15147861, 9765313

Subsystem: O-glycan metabolism